A6IAA4
Organism: Rattus norvegicus (translated from human by orthology)
Identifier: A6IAA4

Regulation collected from pathway and interaction resources:
- A0A0G2JSI8 regulates transcription of A6IAA4 [HTRIdb; PMID 20610535]